A KEGG organism pathway
Organism: Chlorocebus sabaeus (green monkey) (Eukaryotes > Animals > Mammals > Primates)
Derived from the reference map by orthology, which does not show that the pathway is active here.

Genes
* CACNA1A (103234371): calcium voltage-gated channel subunit alpha1 [K04344]
* CACNA1B (103239541): calcium voltage-gated channel subunit alpha1 [K04849]
* CACNA1C (103218385): calcium voltage-gated channel subunit alpha1 [K04850]

The pathway described above: MAPK signaling pathway - Chlorocebus sabaeus (green monkey)
KEGG pathway csab04010
Class: Environmental Information Processing > Signal transduction
